Organism: Davidia involucrata
Source: MapMan bin assignment (PLAZA 5.0)

Transcription factor (3):
Dinv35420, Dinv28701, Dinv09679

Protein (5):
Dinv05728, Dinv06180, Dinv12041, Dinv32015, Dinv44699

MapMan bin: External stimuli response > pathogen > defense mechanisms > WRKY33-dependent plant immunity
Identifier: 26.9.3.3
Parent bin: External stimuli response > pathogen > defense mechanisms
Child terms with annotated genes: External stimuli response > pathogen > defense mechanisms > WRKY33-dependent plant immunity > transcription factor (WRKY33) (3); External stimuli response > pathogen > defense mechanisms > WRKY33-dependent plant immunity > WRKY33-activating protein (SIB) (5)
